One subsystem of EMBL GEMs Arthrobacter globiformis NBRC 12137, a genome-scale metabolic model of Arthrobacter globiformis NBRC 12137: 51 reactions and 23 genes.
The model file names no subsystems; reactions are grouped by the subsystem or pathway that their identifiers have in BiGG, VMH, KEGG or MetaCyc, so a group may be only a fragment of its pathway.

1. Acyl-CoA dehydrogenase (butanoyl-CoA), EC 1.3.99.3
   Butanoyl-CoA + Flavin adenine dinucleotide oxidized <-> Crotonoyl-CoA + Flavin adenine dinucleotide reduced  (cytosol)
   Genes: ARGLB_RS19630 or ARGLB_RS02635

2. 3-hydroxyacyl-CoA dehydratase (3-hydroxybutanoyl-CoA), EC 4.2.1.55
   (S)-3-Hydroxybutanoyl-CoA <-> Crotonoyl-CoA + H2O  (cytosol)
   Genes: WP_003797687.1 or ARGLB_RS03790 or ARGLB_RS09490 or ARGLB_RS11750 or ARGLB_RS20485 or ARGLB_RS21490

3. Acyl-CoA dehydrogenase (hexanoyl-CoA), EC 1.3.99.3
   Flavin adenine dinucleotide oxidized + Hexanoyl-CoA (n-C6:0CoA) <-> Flavin adenine dinucleotide reduced + Trans-Hex-2-enoyl-CoA  (cytosol)
   Genes: ARGLB_RS19630 or ARGLB_RS02635

4. 3-hydroxyacyl-CoA dehydratase (3-hydroxyhexanoyl-CoA), EC 4.2.1.74
   (S)-3-Hydroxyhexanoyl-CoA <-> H2O + Trans-Hex-2-enoyl-CoA  (cytosol)
   Genes: WP_003797687.1 or ARGLB_RS03790 or ARGLB_RS09490 or ARGLB_RS11750 or ARGLB_RS20485 or ARGLB_RS21490

5. Acyl-CoA dehydrogenase (octanoyl-CoA), EC 1.3.99.3
   Flavin adenine dinucleotide oxidized + Octanoyl-CoA (n-C8:0CoA) <-> Flavin adenine dinucleotide reduced + Trans-Oct-2-enoyl-CoA  (cytosol)
   Genes: ARGLB_RS19630

6. 3-hydroxyacyl-CoA dehydratase (3-hydroxyoctanoyl-CoA), EC 4.2.1.74
   (S)-3-Hydroxyoctanoyl-CoA <-> H2O + Trans-Oct-2-enoyl-CoA  (cytosol)
   Genes: WP_003797687.1 or ARGLB_RS03790 or ARGLB_RS09490 or ARGLB_RS11750 or ARGLB_RS20485 or ARGLB_RS21490

7. Acyl-CoA dehydrogenase (dodecanoyl-CoA), EC 1.3.99.3
   Dodecanoyl-CoA (n-C12:0CoA) + Flavin adenine dinucleotide oxidized -> Trans-Dodec-2-enoyl-CoA + Flavin adenine dinucleotide reduced  (cytosol)
   Genes: ARGLB_RS19630

8. 3-hydroxyacyl-CoA dehydratase (3-hydroxydodecanoyl-CoA), EC 4.2.1.74
   (S)-3-Hydroxydodecanoyl-CoA <-> Trans-Dodec-2-enoyl-CoA + H2O  (cytosol)
   Genes: WP_003797687.1 or ARGLB_RS03790 or ARGLB_RS09490 or ARGLB_RS11750 or ARGLB_RS20485 or ARGLB_RS21490

9. Acyl-CoA dehydrogenase (tetradecanoyl-CoA), EC 1.3.99.3
   Flavin adenine dinucleotide oxidized + Tetradecanoyl-CoA (n-C14:0CoA) <-> Flavin adenine dinucleotide reduced + Trans-Tetradec-2-enoyl-CoA  (cytosol)
   Genes: ARGLB_RS19630

10. 3-cis-2-trans-enoyl-CoA isomerase, EC 5.3.3.8
   Tetradecenoyl-CoA (n-C14:1CoA) <-> Trans-Tetradec-2-enoyl-CoA  (cytosol)
   Genes: WP_003797687.1 or ARGLB_RS09490 or ARGLB_RS11750 or ARGLB_RS21490

11. 3-hydroxyacyl-CoA dehydratase (3-hydroxytetradecanoyl-CoA), EC 4.2.1.74
   (S)-3-Hydroxytetradecanoyl-CoA <-> H2O + Trans-Tetradec-2-enoyl-CoA  (cytosol)
   Genes: WP_003797687.1 or ARGLB_RS03790 or ARGLB_RS09490 or ARGLB_RS11750 or ARGLB_RS20485 or ARGLB_RS21490

12. Acyl-CoA dehydrogenase (octadecanoyl-CoA)
   Flavin adenine dinucleotide oxidized + Stearoyl-CoA (n-C18:0CoA) <-> Flavin adenine dinucleotide reduced + Trans-Octadec-2-enoyl-CoA  (cytosol)
   Genes: ARGLB_RS19630

13. 3-cis-2-trans-enoyl-CoA isomerase, EC 5.3.3.8
   Octadecenoyl-CoA (n-C18:1CoA) <-> Trans-Octadec-2-enoyl-CoA  (cytosol)
   Genes: WP_003797687.1 or ARGLB_RS09490 or ARGLB_RS11750 or ARGLB_RS21490

14. 3-hydroxyacyl-CoA dehydratase (3-hydroxyoctadecanoyl-CoA), EC 4.2.1.134
   (S)-3-Hydroxyoctadecanoyl-CoA <-> H2O + Trans-Octadec-2-enoyl-CoA  (cytosol)
   Genes: WP_003797687.1 or ARGLB_RS09490 or ARGLB_RS11750 or ARGLB_RS20485 or ARGLB_RS21490

15. 3-cis-2-trans-enoyl-CoA isomerase, EC 5.3.3.8
   Hexadecenoyl-CoA (n-C16:1CoA) <-> Trans-Hexadec-2-enoyl-CoA  (cytosol)
   Genes: WP_003797687.1 or ARGLB_RS09490 or ARGLB_RS11750 or ARGLB_RS21490

16. Acyl-CoA dehydrogenase (hexadecanoyl-CoA), EC 1.3.99.3
   Flavin adenine dinucleotide oxidized + Palmitoyl-CoA (n-C16:0CoA) <-> Flavin adenine dinucleotide reduced + Trans-Hexadec-2-enoyl-CoA  (cytosol)
   Genes: ARGLB_RS19630

17. 3-hydroxyacyl-CoA dehydratase (3-hydroxyhexadecanoyl-CoA), EC 4.2.1.74
   (S)-3-Hydroxyhexadecanoyl-CoA <-> H2O + Trans-Hexadec-2-enoyl-CoA  (cytosol)
   Genes: WP_003797687.1 or ARGLB_RS03790 or ARGLB_RS09490 or ARGLB_RS11750 or ARGLB_RS20485 or ARGLB_RS21490

18. Acetyl-CoA C-acetyltransferase, EC 2.3.1.9
   2 Acetyl-CoA <-> Acetoacetyl-CoA + Coenzyme A  (cytosol)
   Genes: ARGLB_RS00520 or ARGLB_RS01410 or WP_003798934.1 or ARGLB_RS11130 or ARGLB_RS14500

19. 3-hydroxyacyl-CoA dehydrogenase (acetoacetyl-CoA), EC 1.1.1.35
   Acetoacetyl-CoA + H+ + Nicotinamide adenine dinucleotide - reduced <-> (S)-3-Hydroxybutanoyl-CoA + Nicotinamide adenine dinucleotide  (cytosol)
   Genes: ARGLB_RS00510 or ARGLB_RS09490 or ARGLB_RS16150 or ARGLB_RS20485

20. 3-hydroxyacyl-CoA dehydrogenase (acetoacetyl-CoA), EC 1.1.1.35
   (S)-3-Hydroxybutanoyl-CoA + Nicotinamide adenine dinucleotide -> Acetoacetyl-CoA + H+ + Nicotinamide adenine dinucleotide - reduced  (cytosol)
   Genes: ARGLB_RS09050 or ARGLB_RS09490 or ARGLB_RS20485

21. 3-ketoacyl-CoA thiolase, EC 2.3.1.9
   Acetoacetyl-CoA + Coenzyme A -> 2 Acetyl-CoA  (cytosol)
   Genes: ARGLB_RS11130

22. Acetyl-CoA C-acyltransferase (butanoyl-CoA) (r), EC 2.3.1.9
   Acetyl-CoA + Butanoyl-CoA <-> 3-Oxohexanoyl-CoA + Coenzyme A  (cytosol)
   Genes: ARGLB_RS01410 or WP_003798934.1 or ARGLB_RS11130

23. 3-hydroxyacyl-CoA dehydrogenase (3-oxohexanoyl-CoA), EC 1.1.1.35
   3-Oxohexanoyl-CoA + H+ + Nicotinamide adenine dinucleotide - reduced <-> (S)-3-Hydroxyhexanoyl-CoA + Nicotinamide adenine dinucleotide  (cytosol)
   Genes: ARGLB_RS00510 or ARGLB_RS09490 or ARGLB_RS16150 or ARGLB_RS20485

24. 3-hydroxyacyl-CoA dehydrogenase (3-oxohexanoyl-CoA), EC 1.1.1.35
   (S)-3-Hydroxyhexanoyl-CoA + Nicotinamide adenine dinucleotide -> 3-Oxohexanoyl-CoA + H+ + Nicotinamide adenine dinucleotide - reduced  (cytosol)
   Genes: ARGLB_RS09050 or ARGLB_RS09490 or ARGLB_RS20485

25. Acetyl-CoA C-acyltransferase (hexanoyl-CoA) (r), EC 2.3.1.9
   Acetyl-CoA + Hexanoyl-CoA (n-C6:0CoA) <-> 3-Oxooctanoyl-CoA + Coenzyme A  (cytosol)
   Genes: ARGLB_RS01410 or WP_003798934.1 or ARGLB_RS11130

26. 3-hydroxyacyl-CoA dehydrogenase (3-oxooctanoyl-CoA), EC 1.1.1.35
   3-Oxooctanoyl-CoA + H+ + Nicotinamide adenine dinucleotide - reduced <-> (S)-3-Hydroxyoctanoyl-CoA + Nicotinamide adenine dinucleotide  (cytosol)
   Genes: ARGLB_RS00510 or ARGLB_RS09490 or ARGLB_RS16150 or ARGLB_RS20485

27. 3-hydroxyacyl-CoA dehydrogenase (3-oxooctanoyl-CoA), EC 1.1.1.35
   (S)-3-Hydroxyoctanoyl-CoA + Nicotinamide adenine dinucleotide -> 3-Oxooctanoyl-CoA + H+ + Nicotinamide adenine dinucleotide - reduced  (cytosol)
   Genes: ARGLB_RS09050 or ARGLB_RS09490 or ARGLB_RS20485

28. Acetyl-CoA C-acyltransferase (octanoyl-CoA) (r), EC 2.3.1.9
   Acetyl-CoA + Octanoyl-CoA (n-C8:0CoA) <-> 3-Oxodecanoyl-CoA + Coenzyme A  (cytosol)
   Genes: ARGLB_RS01410 or WP_003798934.1 or ARGLB_RS11130

29. 3-hydroxyacyl-CoA dehydrogenase (3-oxodecanoyl-CoA), EC 1.1.1.35
   3-Oxodecanoyl-CoA + H+ + Nicotinamide adenine dinucleotide - reduced <-> (S)-3-Hydroxydecanoyl-CoA + Nicotinamide adenine dinucleotide  (cytosol)
   Genes: ARGLB_RS00510 or ARGLB_RS09490 or ARGLB_RS16150 or ARGLB_RS20485

30. 3-hydroxyacyl-CoA dehydratase (3-hydroxydecanoyl-CoA), EC 4.2.1.74
   (S)-3-Hydroxydecanoyl-CoA <-> Trans-Dec-2-enoyl-CoA + H2O  (cytosol)
   Genes: WP_003797687.1 or ARGLB_RS03790 or ARGLB_RS09490 or ARGLB_RS11750 or ARGLB_RS20485 or ARGLB_RS21490

31. Acyl-CoA dehydrogenase (decanoyl-CoA), EC 1.3.99.3
   Decanoyl-CoA (n-C10:0CoA) + Flavin adenine dinucleotide oxidized <-> Trans-Dec-2-enoyl-CoA + Flavin adenine dinucleotide reduced  (cytosol)
   Genes: ARGLB_RS19630

32. 3-hydroxyacyl-CoA dehydrogenase (3-oxodecanoyl-CoA), EC 1.1.1.35
   (S)-3-Hydroxydecanoyl-CoA + Nicotinamide adenine dinucleotide -> 3-Oxodecanoyl-CoA + H+ + Nicotinamide adenine dinucleotide - reduced  (cytosol)
   Genes: ARGLB_RS09050 or ARGLB_RS09490 or ARGLB_RS20485

33. Acetyl-CoA C-acyltransferase (dodecanoyl-CoA) (r), EC 2.3.1.9
   Acetyl-CoA + Dodecanoyl-CoA (n-C12:0CoA) <-> 3-Oxotetradecanoyl-CoA + Coenzyme A  (cytosol)
   Genes: ARGLB_RS01410 or WP_003798934.1 or ARGLB_RS11130

34. 3-hydroxyacyl-CoA dehydrogenase (3-oxotetradecanoyl-CoA), EC 1.1.1.35
   3-Oxotetradecanoyl-CoA + H+ + Nicotinamide adenine dinucleotide - reduced <-> (S)-3-Hydroxytetradecanoyl-CoA + Nicotinamide adenine dinucleotide  (cytosol)
   Genes: ARGLB_RS00510 or ARGLB_RS09490 or ARGLB_RS16150 or ARGLB_RS20485

35. 3-hydroxyacyl-CoA dehydrogenase (3-oxotetradecanoyl-CoA), EC 1.1.1.35
   (S)-3-Hydroxytetradecanoyl-CoA + Nicotinamide adenine dinucleotide -> 3-Oxotetradecanoyl-CoA + H+ + Nicotinamide adenine dinucleotide - reduced  (cytosol)
   Genes: ARGLB_RS09050 or ARGLB_RS09490 or ARGLB_RS20485

36. Acetyl-CoA C-acyltransferase (tetradecanoyl-CoA) (r), EC 2.3.1.9
   Acetyl-CoA + Tetradecanoyl-CoA (n-C14:0CoA) <-> 3-Oxohexadecanoyl-CoA + Coenzyme A  (cytosol)
   Genes: ARGLB_RS01410 or WP_003798934.1 or ARGLB_RS11130

37. 3-hydroxyacyl-CoA dehydrogenase (3-oxohexadecanoyl-CoA), EC 1.1.1.35
   3-Oxohexadecanoyl-CoA + H+ + Nicotinamide adenine dinucleotide - reduced <-> (S)-3-Hydroxyhexadecanoyl-CoA + Nicotinamide adenine dinucleotide  (cytosol)
   Genes: ARGLB_RS00510 or ARGLB_RS09490 or ARGLB_RS16150 or ARGLB_RS20485

38. 3-hydroxyacyl-CoA dehydrogenase (3-oxohexadecanoyl-CoA), EC 1.1.1.35
   (S)-3-Hydroxyhexadecanoyl-CoA + Nicotinamide adenine dinucleotide -> 3-Oxohexadecanoyl-CoA + H+ + Nicotinamide adenine dinucleotide - reduced  (cytosol)
   Genes: ARGLB_RS09050 or ARGLB_RS09490 or ARGLB_RS20485

39. Acetyl-CoA acyltransferase (hexadecanoyl-CoA), (r)
   3-Oxooctadecanoyl-CoA + Coenzyme A <-> Acetyl-CoA + Palmitoyl-CoA (n-C16:0CoA)  (cytosol)
   Genes: ARGLB_RS11130

40. Acetyl-CoA carboxylase, EC 6.4.1.2
   Acetyl-CoA + ATP + Bicarbonate -> ADP + H+ + Malonyl-CoA + Phosphate  (cytosol)
   Genes: ARGLB_RS10370 and ARGLB_RS22035

41. Malonyl-CoA-ACP transacylase, EC 2.3.1.86
   Acyl carrier protein + Malonyl-CoA <-> Coenzyme A + Malonyl-[acyl-carrier protein]  (cytosol)
   Genes: WP_003806078.1

42. Beta-ketoacyl-ACP synthase, EC 2.3.1.86
   Acetyl-ACP + H+ + Malonyl-[acyl-carrier protein] -> Acyl carrier protein + Acetoacetyl-ACP + CO2  (cytosol)
   Genes: fabF or (ARGLB_RS19315 and fabF)

43. Acetyl-CoA ACP transacylase, EC 2.3.1.86
   Acyl carrier protein + Acetyl-CoA <-> Acetyl-ACP + Coenzyme A  (cytosol)
   Genes: ARGLB_RS19315

44. Beta-ketoacyl-ACP synthase (2), EC 2.3.1.180
   Acetyl-CoA + H+ + Malonyl-[acyl-carrier protein] -> Acetoacetyl-ACP + CO2 + Coenzyme A  (cytosol)
   Genes: ARGLB_RS19315 or (ARGLB_RS19315 and fabF)

45. 3-hydroxy-myristoyl-ACP synthesis
   Dodecanoyl-ACP (n-C12:0ACP) + 2 H+ + Malonyl-[acyl-carrier protein] + Nicotinamide adenine dinucleotide phosphate - reduced -> (R)-3-Hydroxytetradecanoyl-[acyl-carrier protein] + Acyl carrier protein + CO2 + Nicotinamide adenine dinucleotide phosphate  (cytosol)
   Genes: (budC and ARGLB_RS19315 and fabF) or (ARGLB_RS16145 and ARGLB_RS19315 and fabF)

46. Malonyl-ACP decarboxylase, EC 4.1.1.87
   H+ + Malonyl-[acyl-carrier protein] -> Acetyl-ACP + CO2  (cytosol)
   Genes: fabF

47. Acetyl-CoA C-acyltransferase (decanoyl-CoA) (r), EC 2.3.1.9
   3-Oxododecanoyl-CoA + Coenzyme A -> Acetyl-CoA + Decanoyl-CoA (n-C10:0CoA)  (cytosol)
   Genes: ARGLB_RS01410 or WP_003798934.1 or ARGLB_RS11130

48. 3-hydroxyacyl-CoA dehydrogenase (3-oxododecanoyl-CoA), EC 1.1.1.35
   3-Oxododecanoyl-CoA + H+ + Nicotinamide adenine dinucleotide - reduced <-> (S)-3-Hydroxydodecanoyl-CoA + Nicotinamide adenine dinucleotide  (cytosol)
   Genes: ARGLB_RS00510 or ARGLB_RS09490 or ARGLB_RS16150 or ARGLB_RS20485

49. 3-hydroxyacyl-CoA dehydrogenase (3-oxododecanoyl-CoA), EC 1.1.1.35
   (S)-3-Hydroxydodecanoyl-CoA + Nicotinamide adenine dinucleotide -> 3-Oxododecanoyl-CoA + H+ + Nicotinamide adenine dinucleotide - reduced  (cytosol)
   Genes: ARGLB_RS09050 or ARGLB_RS09490 or ARGLB_RS20485

50. 3-hydroxyacyl-CoA dehydrogenase (3-oxooctadecanoyl-CoA), peroxisomal, EC 1.1.1.35
   3-Oxooctadecanoyl-CoA + H+ + Nicotinamide adenine dinucleotide - reduced <-> (S)-3-Hydroxyoctadecanoyl-CoA + Nicotinamide adenine dinucleotide  (cytosol)
   Genes: ARGLB_RS00510 or ARGLB_RS09490 or ARGLB_RS16150 or ARGLB_RS20485

51. 3-hydroxyacyl-CoA dehydrogenase (3-oxooctadecanoyl-CoA), EC 1.1.1.35
   (S)-3-Hydroxyoctadecanoyl-CoA + Nicotinamide adenine dinucleotide -> 3-Oxooctadecanoyl-CoA + H+ + Nicotinamide adenine dinucleotide - reduced  (cytosol)
   Genes: ARGLB_RS09490 or ARGLB_RS20485

Subsystem: Membrane Lipid Metabolism